One subsystem of EMBL GEMs Pseudomonas oryzae KCTC 32247, a genome-scale metabolic model of Pseudomonas oryzae KCTC 32247: 4 reactions and 2 genes.
The model file names no subsystems; reactions are grouped by the subsystem or pathway that their identifiers have in BiGG, VMH, KEGG or MetaCyc, so a group may be only a fragment of its pathway.

1. Nicotinate-mononucleotide adenylyltransferase, EC 6.3.5.1
   ATP + Deamino-NAD+ + L-Glutamine + H2O -> AMP + L-Glutamate + H+ + Nicotinamide adenine dinucleotide + Diphosphate  (cytosol)
   Genes: WP_090348540.1

2. Nicotinamide ribonucleotide phosphohydrolase, EC 3.1.3.5
   H2O + NMN -> Phosphate + N Ribosylnicotinamide C11H15N2O5  (cytosol)
   Genes: WP_090348643.1

3. Nucleotide phosphatase, EC 2.4.2.1
   H+ + Nicotinate + Alpha-D-Ribose 1-phosphate -> Phosphate + Nicotinate D-ribonucleoside  (cytosol)

4. Nicotinate D-ribonucleotide synthase (ATP), EC 2.7.1.173
   ATP + Nicotinate D-ribonucleoside -> ADP + H+ + Nicotinate D-ribonucleotide  (cytosol)
   Genes: WP_090348643.1

Genes: WP_090348540.1, WP_090348643.1

Subsystem: NAD Metabolism